Vitamin B6 metabolism - Pteropus vampyrus (large flying fox)
KEGG pathway pvp00750
Organism: Pteropus vampyrus (large flying fox) (Eukaryotes > Animals > Mammals > Chiroptera)
Derived from the reference map by orthology, which does not show that the pathway is active here.
Class: Metabolism > Metabolism of cofactors and vitamins

## Reactions
* 2-Oxo-3-hydroxy-4-phosphobutanoate <=> O-Phospho-4-hydroxy-L-threonine. O-Phospho-4-hydroxy-L-threonine + 2-Oxoglutarate <=> 2-Oxo-3-hydroxy-4-phosphobutanoate + L-Glutamate (R05085, EC 2.6.1.52). Catalysed by phosphoserine aminotransferase: 105302456.
* Pyridoxine phosphate => Pyridoxal phosphate. Pyridoxine phosphate + Oxygen <=> Hydrogen peroxide + Pyridoxal phosphate (R00278, EC 1.4.3.5). Catalysed by pyridoxamine 5'-phosphate oxidase: PNPO (105307262).
* Pyridoxal => Pyridoxal phosphate. ATP + Pyridoxal <=> ADP + Pyridoxal phosphate (R00174, EC 2.7.1.35). Catalysed by pyridoxine kinase: PDXK (105305383).
* Pyridoxal phosphate => Pyridoxal. Pyridoxal phosphate + H2O <=> Pyridoxal + Orthophosphate (R00173, EC 3.1.3.74). Catalysed by pyridoxal phosphatase: PDXP (105311619); pyridoxal phosphate phosphatase PHOSPHO2: PHOSPHO2 (105290596).
* Pyridoxal => 4-Pyridoxate. Pyridoxal + Oxygen + H2O <=> 4-Pyridoxate + Hydrogen peroxide (R01709, EC 1.2.3.1). Catalysed by aldehyde oxidase: 105298171, 105298172.
* Pyridoxine <=> Pyridoxal. Pyridoxine + Oxygen <=> Pyridoxal + Hydrogen peroxide (R01711, EC 1.4.3.5). Catalysed by pyridoxamine 5'-phosphate oxidase: PNPO.
* Pyridoxine => Pyridoxine phosphate. ATP + Pyridoxine <=> ADP + Pyridoxine phosphate (R01909, EC 2.7.1.35). Catalysed by pyridoxine kinase: PDXK.
* Pyridoxine phosphate => Pyridoxine. Pyridoxine + Orthophosphate <=> Pyridoxine phosphate + H2O (R01911, EC 3.1.3.74). Catalysed by pyridoxal phosphatase: PDXP; pyridoxal phosphate phosphatase PHOSPHO2: PHOSPHO2.
* Pyridoxamine phosphate => Pyridoxal phosphate. Pyridoxamine phosphate + H2O + Oxygen <=> Pyridoxal phosphate + Ammonia + Hydrogen peroxide (R00277, EC 1.4.3.5). Catalysed by pyridoxamine 5'-phosphate oxidase: PNPO.
* Pyridoxamine <=> Pyridoxal. Pyridoxamine + H2O + Oxygen <=> Pyridoxal + Ammonia + Hydrogen peroxide (R01710, EC 1.4.3.5). Catalysed by pyridoxamine 5'-phosphate oxidase: PNPO.
* Pyridoxamine => Pyridoxamine phosphate. ATP + Pyridoxamine <=> ADP + Pyridoxamine phosphate (R02493, EC 2.7.1.35). Catalysed by pyridoxine kinase: PDXK.
* Pyridoxamine phosphate => Pyridoxamine. Pyridoxamine + Orthophosphate <=> Pyridoxamine phosphate + H2O (R02494, EC 3.1.3.74). Catalysed by pyridoxal phosphatase: PDXP; pyridoxal phosphate phosphatase PHOSPHO2: PHOSPHO2.
